# Porphyrin metabolism - Pseudomonas gorinensis
KEGG pathway psk00860
Organism: Pseudomonas gorinensis (Prokaryotes > Bacteria > other Gammaproteobacteria > Pseudomonas)
The steps and any description are KEGG's general ones. This genome's genes are matched to them by orthology.
Class: Metabolism > Metabolism of cofactors and vitamins

Porphyrins are a group of chemical compounds with the backbone ring structure consisting of four linked pyrrole units. Metal complexes of porphyrins, as well as those of corrinoids with the one-carbon shorter ring structure, play important biological roles. They include iron-containing heme, magnesium-containing chlorophyll, nickel-containing coenzyme F430 and cobalt-containing cobamide (such as vitamin B12 coenzyme) as shown in this map.

Heme biosynthesis, plants and bacteria, glutamate => heme (module M00121, complete in this genome)
Step 1: L-Glutamate => L-Glutamyl-tRNA(Glu). tRNA(Glu) + L-Glutamate + ATP <=> L-Glutamyl-tRNA(Glu) + Diphosphate + AMP (R05578, EC 6.1.1.17). Catalysed by glutamyl-tRNA synthetase: U771_22040.
Step 2: L-Glutamyl-tRNA(Glu) => (S)-4-Amino-5-oxopentanoate. L-Glutamyl-tRNA(Glu) + NADPH + H+ <=> (S)-4-Amino-5-oxopentanoate + tRNA(Glu) + NADP+ (R04109, EC 1.2.1.70). Catalysed by glutamyl-tRNA reductase: U771_04225.
Step 3: (S)-4-Amino-5-oxopentanoate => 5-Aminolevulinate. 5-Aminolevulinate <=> (S)-4-Amino-5-oxopentanoate (R02272, EC 5.4.3.8). Catalysed by glutamate-1-semialdehyde 2,1-aminomutase: U771_27780.
Step 4: 5-Aminolevulinate => Porphobilinogen. 2 5-Aminolevulinate <=> Porphobilinogen + 2 H2O (R00036, EC 4.2.1.24). Catalysed by porphobilinogen synthase: U771_30565, U771_11120.
Step 5: Porphobilinogen => Hydroxymethylbilane. 4 Porphobilinogen + H2O <=> Hydroxymethylbilane + 4 Ammonia (R00084, EC 2.5.1.61). Catalysed by hydroxymethylbilane synthase: U771_30670.
Step 6: Hydroxymethylbilane => Uroporphyrinogen III. Hydroxymethylbilane <=> Uroporphyrinogen III + H2O (R03165, EC 4.2.1.75). Catalysed by uroporphyrinogen-III synthase: U771_30664.
Step 7: Uroporphyrinogen III => Coproporphyrinogen III. Uroporphyrinogen III <=> Coproporphyrinogen III + 4 CO2 (R03197, EC 4.1.1.37). Catalysed by uroporphyrinogen decarboxylase: hemE (U771_02455).
Step 8: Coproporphyrinogen III => Protoporphyrinogen IX. Coproporphyrinogen III + Oxygen <=> Protoporphyrinogen IX + 2 CO2 + 2 H2O (R03220, EC 1.3.3.3). Catalysed by coproporphyrinogen III oxidase: U771_00330. Alternatively: Coproporphyrinogen III + 2 S-Adenosyl-L-methionine <=> Protoporphyrinogen IX + 2 CO2 + 2 L-Methionine + 2 5'-Deoxyadenosine (R06895, EC 1.3.98.3). Catalysed by oxygen-independent coproporphyrinogen III oxidase: U771_23760, U771_13685, U771_13690.
Step 9: Protoporphyrinogen IX => Protoporphyrin. Protoporphyrinogen IX + 3 Acceptor <=> Protoporphyrin + 3 Reduced acceptor (R12605, EC 1.3.99.-). Catalysed by protoporphyrinogen IX oxidase: U771_28705.
Step 10: Protoporphyrin => Heme. Protoporphyrin + Fe2+ <=> Heme + 2 H+ (R00310, EC 4.98.1.1). Catalysed by protoporphyrin/coproporphyrin ferrochelatase: U771_04320.

Cobalamin biosynthesis, cobyrinate a,c-diamide => cobalamin (module M00122, complete in this genome)
Step 1: Cob(II)yrinate a,c diamide => Adenosyl cobyrinate a,c diamide. 2 ATP + 2 Cob(II)yrinate a,c diamide + [Reduced NADPH---hemoprotein reductase] <=> 2 Triphosphate + 2 Adenosyl cobyrinate a,c diamide + [Oxidized NADPH---hemoprotein reductase] (R12184, EC 2.5.1.17). Catalysed by cob(I)alamin adenosyltransferase: U771_25555; cob(I)alamin adenosyltransferase: U771_23380.
Step 2: Adenosyl cobyrinate a,c diamide => Adenosyl cobyrinate hexaamide. Adenosyl cobyrinate a,c diamide + 4 L-Glutamine + 4 ATP + 4 H2O <=> Adenosyl cobyrinate hexaamide + 4 L-Glutamate + 4 Orthophosphate + 4 ADP (R05225, EC 6.3.5.10). Catalysed by adenosylcobyric acid synthase: U771_23355.
Step 3: Adenosyl cobyrinate hexaamide => Adenosyl cobinamide. ATP + Adenosyl cobyrinate hexaamide + (R)-1-Aminopropan-2-ol <=> ADP + Orthophosphate + Adenosyl cobinamide (R07302, EC 6.3.1.10). Catalysed by cobalamin biosynthesis protein CobC: U771_23360; adenosylcobinamide-phosphate synthase: U771_23365.
Step 4: Adenosyl cobinamide => Adenosyl cobinamide phosphate. Adenosyl cobinamide + ATP <=> Adenosyl cobinamide phosphate + ADP (R05221, EC 2.7.1.156). Catalysed by adenosylcobinamide kinase / adenosylcobinamide-phosphate guanylyltransferase: U771_23350. Alternatively: Adenosyl cobinamide + GTP <=> Adenosyl cobinamide phosphate + GDP (R06558, EC 2.7.1.156). Catalysed by adenosylcobinamide kinase / adenosylcobinamide-phosphate guanylyltransferase: U771_23350.
Alternative to steps 3-4: Adenosyl cobyrinate hexaamide => Adenosyl cobinamide phosphate. Adenosyl cobyrinate hexaamide + D-1-Aminopropan-2-ol O-phosphate + ATP <=> Adenosyl cobinamide phosphate + ADP + Orthophosphate (R06529, EC 6.3.1.10). Catalysed by cobalamin biosynthesis protein CobC: U771_23360; adenosylcobinamide-phosphate synthase: U771_23365.
Step 5: Adenosyl cobinamide phosphate => Adenosine-GDP-cobinamide. Adenosyl cobinamide phosphate + GTP <=> Adenosine-GDP-cobinamide + Diphosphate (R05222, EC 2.7.7.62). Catalysed by adenosylcobinamide kinase / adenosylcobinamide-phosphate guanylyltransferase: U771_23350.
Step 6: New starting compound: Dimethylbenzimidazole => N1-(5-Phospho-alpha-D-ribosyl)-5,6-dimethylbenzimidazole. Nicotinate D-ribonucleotide + Dimethylbenzimidazole <=> Nicotinate + N1-(5-Phospho-alpha-D-ribosyl)-5,6-dimethylbenzimidazole + H+ (R04148, EC 2.4.2.21). Catalysed by nicotinate-nucleotide--dimethylbenzimidazole phosphoribosyltransferase: U771_23345.
Step 7: N1-(5-Phospho-alpha-D-ribosyl)-5,6-dimethylbenzimidazole => alpha-Ribazole. N1-(5-Phospho-alpha-D-ribosyl)-5,6-dimethylbenzimidazole + H2O <=> alpha-Ribazole + Orthophosphate (R04594, EC 3.1.3.73). Catalysed by alpha-ribazole phosphatase: U771_23340.
Step 8: Adenosine-GDP-cobinamide + alpha-Ribazole => Cobamide coenzyme. Cobamide coenzyme + GMP <=> Adenosine-GDP-cobinamide + alpha-Ribazole (R05223, EC 2.7.8.26). Catalysed by adenosylcobinamide-GDP ribazoletransferase: U771_23335.

Siroheme biosynthesis, glutamyl-tRNA => siroheme (module M00846, complete in this genome)
Step 1: L-Glutamyl-tRNA(Glu) => (S)-4-Amino-5-oxopentanoate. Reaction R04109 (U771_04225), as in step 2 of module M00121.
Step 2: (S)-4-Amino-5-oxopentanoate => 5-Aminolevulinate. Reaction R02272 (U771_27780), as in step 3 of module M00121.
Step 3: 5-Aminolevulinate => Porphobilinogen. Reaction R00036 (U771_30565, U771_11120), as in step 4 of module M00121.
Step 4: Porphobilinogen => Hydroxymethylbilane. Reaction R00084 (U771_30670), as in step 5 of module M00121.
Step 5: Hydroxymethylbilane => Uroporphyrinogen III. Reaction R03165 (U771_30664), as in step 6 of module M00121.
Step 6: Uroporphyrinogen III => Precorrin 2. 2 S-Adenosyl-L-methionine + Uroporphyrinogen III <=> 2 S-Adenosyl-L-homocysteine + Precorrin 2 (R03194, EC 2.1.1.107). Catalysed by uroporphyrin-III C-methyltransferase / precorrin-2 dehydrogenase / sirohydrochlorin ferrochelatase: U771_20015; uroporphyrin-III C-methyltransferase: U771_23970, U771_13700; uroporphyrin-III C-methyltransferase: U771_30662.
Step 7: Precorrin 2 => Sirohydrochlorin. Precorrin 2 + NAD+ <=> Sirohydrochlorin + NADH + H+ (R03947, EC 1.3.1.76). Catalysed by uroporphyrin-III C-methyltransferase / precorrin-2 dehydrogenase / sirohydrochlorin ferrochelatase: U771_20015.
Step 8: Sirohydrochlorin => Siroheme. Siroheme + 2 H+ <=> Fe2+ + Sirohydrochlorin (R02864, EC 4.99.1.4). Catalysed by uroporphyrin-III C-methyltransferase / precorrin-2 dehydrogenase / sirohydrochlorin ferrochelatase: U771_20015.

Cobalamin biosynthesis, aerobic, uroporphyrinogen III => precorrin 2 => cobyrinate a,c-diamide (module M00925, partly present)
Step 1: Uroporphyrinogen III => Precorrin 2. Reaction R03194 (U771_20015, U771_23970, U771_13700, U771_30662), as in step 6 of module M00846.
Step 2: Precorrin 2 => Precorrin 3A. S-Adenosyl-L-methionine + Precorrin 2 <=> S-Adenosyl-L-homocysteine + Precorrin 3A + H+ (R03948, EC 2.1.1.130). Catalysed by precorrin-2/cobalt-factor-2 C20-methyltransferase: U771_03455.
Step 3: Precorrin 3A => Precorrin 3B. Precorrin 3A + Oxygen + NADH + H+ <=> Precorrin 3B + NAD+ + H2O (R05217, EC 1.14.13.83). Catalysed by precorrin-3B synthase: U771_03445.
Step 4: Precorrin 3B => Precorrin 4. S-Adenosyl-L-methionine + Precorrin 3B <=> S-Adenosyl-L-homocysteine + Precorrin 4 (R05180, EC 2.1.1.131). Catalysed by cobalt-precorrin 5A hydrolase / cobalt-factor III methyltransferase / precorrin-3B C17-methyltransferase: U771_03460.
Step 5: Precorrin 4 => Precorrin 5. S-Adenosyl-L-methionine + Precorrin 4 <=> S-Adenosyl-L-homocysteine + Precorrin 5 (R05181, EC 2.1.1.133). Catalysed by precorrin-4/cobalt-precorrin-4 C11-methyltransferase: U771_14420.
Step 6: Precorrin 5 => Precorrin 6X. Precorrin 6X + Acetate + S-Adenosyl-L-homocysteine <=> Precorrin 5 + S-Adenosyl-L-methionine + H2O (R05219, EC 2.1.1.152). Catalysed by precorrin-6A synthase: U771_12900.
Step 7: Precorrin 6X => Precorrin 6Y. Precorrin 6Y + NADP+ <=> Precorrin 6X + NADPH + H+ (R05150, EC 1.3.1.54). Catalysed by precorrin-6A/cobalt-precorrin-6A reductase: U771_03435.
Step 8: Precorrin 6Y => Precorrin 8X. 2 S-Adenosyl-L-methionine + Precorrin 6Y <=> 2 S-Adenosyl-L-homocysteine + Precorrin 8X + CO2 (R05149, EC 2.1.1.132). Catalysed by precorrin-6B C5,15-methyltransferase / cobalt-precorrin-6B C5,C15-methyltransferase: U771_03440.
Step 9: Precorrin 8X <=> Hydrogenobyrinate (R05177, EC 5.4.99.61). Catalysed by precorrin-8X/cobalt-precorrin-8 methylmutase: cobH (U771_03450).
Step 10: Hydrogenobyrinate => Hydrogenobyrinate a,c diamide. Hydrogenobyrinate + 2 L-Glutamine + 2 ATP + 2 H2O <=> Hydrogenobyrinate a,c diamide + 2 Orthophosphate + 2 L-Glutamate + 2 ADP (R05224, EC 6.3.5.9). Catalysed by cobyrinic acid a,c-diamide synthase: U771_23375.
Step 11: Hydrogenobyrinate a,c diamide => Cob(II)yrinate a,c diamide. Hydrogenobyrinate a,c diamide + Cobalt ion + ATP + H2O <=> Cob(II)yrinate a,c diamide + Orthophosphate + ADP + H+ (R05227, EC 6.6.1.2). Catalysed by cobaltochelatase CobN: U771_14445.

Cobalamin biosynthesis, anaerobic, uroporphyrinogen III => sirohydrochlorin => cobyrinate a,c-diamide (module M00924, partly present)
Step 1: Uroporphyrinogen III => Precorrin 2. Reaction R03194 (U771_20015, U771_23970, U771_13700, U771_30662), as in step 6 of module M00846.
Step 2: Precorrin 2 => Sirohydrochlorin. Reaction R03947 (U771_20015), as in step 7 of module M00846.
Step 3: Sirohydrochlorin => Cobalt-sirohydrochlorin. Reaction R05807. No gene is listed for this step.
Step 4: Cobalt-sirohydrochlorin => Cobalt-factor III. Cobalt-sirohydrochlorin + S-Adenosyl-L-methionine <=> Cobalt-factor III + S-Adenosyl-L-homocysteine (R05808, EC 2.1.1.151). Catalysed by precorrin-2/cobalt-factor-2 C20-methyltransferase: U771_03455.
Step 5: Cobalt-factor III => Cobalt-precorrin 4. S-Adenosyl-L-methionine + Cobalt-factor III + Reduced acceptor <=> S-Adenosyl-L-homocysteine + Cobalt-precorrin 4 + Acceptor (R11580, EC 2.1.1.272). Catalysed by cobalt-precorrin 5A hydrolase / cobalt-factor III methyltransferase / precorrin-3B C17-methyltransferase: U771_03460.
Step 6: Cobalt-precorrin 4 => Cobalt-precorrin 5A. Cobalt-precorrin 4 + S-Adenosyl-L-methionine <=> Cobalt-precorrin 5A + S-Adenosyl-L-homocysteine (R05810, EC 2.1.1.271). Catalysed by precorrin-4/cobalt-precorrin-4 C11-methyltransferase: U771_14420.
Step 7: Cobalt-precorrin 5A => Cobalt-precorrin 5B. Cobalt-precorrin 5A + H2O <=> Cobalt-precorrin 5B + Acetaldehyde (R07772, EC 3.7.1.12). Catalysed by cobalt-precorrin 5A hydrolase: U771_14425; cobalt-precorrin 5A hydrolase / cobalt-factor III methyltransferase / precorrin-3B C17-methyltransferase: U771_03460.
Step 8: Cobalt-precorrin 5B => Cobalt-precorrin 6. Reaction R07773. No gene is listed for this step.
Step 9: Cobalt-precorrin 6 => Cobalt-dihydro-precorrin 6. Cobalt-precorrin 6 + NADH + H+ <=> Cobalt-dihydro-precorrin 6 + NAD+ (R05812, EC 1.3.1.106). Catalysed by precorrin-6A/cobalt-precorrin-6A reductase: U771_03435.
Step 10: Cobalt-dihydro-precorrin 6 => Cobalt-precorrin 7. Cobalt-dihydro-precorrin 6 + S-Adenosyl-L-methionine <=> Cobalt-precorrin 7 + S-Adenosyl-L-homocysteine + CO2 (R07774, EC 2.1.1.196). Catalysed by precorrin-6B C5,15-methyltransferase / cobalt-precorrin-6B C5,C15-methyltransferase: U771_03440.
Step 11: Cobalt-precorrin 7 => Cobalt-precorrin 8. Cobalt-precorrin 7 + S-Adenosyl-L-methionine <=> Cobalt-precorrin 8 + S-Adenosyl-L-homocysteine (R07775, EC 2.1.1.289). Catalysed by precorrin-6B C5,15-methyltransferase / cobalt-precorrin-6B C5,C15-methyltransferase: U771_03440.
Step 12: Cobalt-precorrin 8 <=> Cobyrinate (R05814, EC 5.4.99.60). Catalysed by precorrin-8X/cobalt-precorrin-8 methylmutase: cobH.
Step 13: Cobyrinate => Cob(II)yrinate a,c diamide. Cobyrinate + 2 L-Glutamine + 2 ATP + 2 H2O <=> Cob(II)yrinate a,c diamide + 2 L-Glutamate + 2 ADP + 2 Orthophosphate (R05815, EC 6.3.5.11). Catalysed by cobyrinic acid a,c-diamide synthase: U771_23375.

Further reactions
Coproporphyrin III => Fe-coproporphyrin III. Fe-coproporphyrin III + 2 H+ <=> Coproporphyrin III + Fe2+ (R11329, EC 4.99.1.9). Catalysed by protoporphyrin/coproporphyrin ferrochelatase: U771_04320.
Siroheme => 12,18-Didecarboxysiroheme. Siroheme <=> 12,18-Didecarboxysiroheme + 2 CO2 (R12000, EC 4.1.1.111). Catalysed by siroheme decarboxylase: U771_13725, U771_13715, U771_13720, U771_13710.
Cob(I)yrinate a,c diamide => Adenosyl cobyrinate a,c diamide. Cob(I)yrinate a,c diamide + ATP <=> Adenosyl cobyrinate a,c diamide + Triphosphate (R05220, EC 2.5.1.17). Catalysed by cob(I)alamin adenosyltransferase: U771_25555; cob(I)alamin adenosyltransferase: U771_23380.
Uroporphyrinogen I => Coproporphyrinogen I. Uroporphyrinogen I <=> Coproporphyrinogen I + 4 CO2 (R04972, EC 4.1.1.37). Catalysed by uroporphyrinogen decarboxylase: hemE.
Protoporphyrin => Magnesium protoporphyrin. ATP + Protoporphyrin + Magnesium cation + H2O <=> ADP + Orthophosphate + Magnesium protoporphyrin + 2 H+ (R03877, EC 6.6.1.1). Catalysed by magnesium chelatase subunit I: U771_14450.
Fe2+ => Fe3+. Oxygen + 4 Fe2+ + 4 H+ <=> 4 Fe3+ + 2 H2O (R00078, EC 1.16.3.1). Catalysed by bacterioferritin: U771_06915, U771_28415, U771_03275.
Heme => Heme O. Heme + H2O + trans,trans-Farnesyl diphosphate <=> Heme O + Diphosphate (R07411, EC 2.5.1.141). Catalysed by heme o synthase: U771_00550, U771_26530.
Heme O => Heme A. Heme O + H2O + 2 Acceptor <=> Heme A + 2 Reduced acceptor (R07412, EC 1.17.99.9). Catalysed by heme a synthase: U771_00545.
Heme => Biliverdin-IX-delta + Fe2+. Heme + 3 Reduced acceptor + 3 Oxygen <=> Biliverdin-IX-delta + CO + Fe2+ + 3 Acceptor + 3 H2O (R11816, EC 1.14.99.58). Catalysed by heme oxygenase (biliverdin-IX-beta and delta-forming): U771_25760; heme oxygenase (biliverdin-IX-beta and delta-forming): U771_25860.
Heme => Biliverdin-IX-beta + Fe2+. Heme + 3 Reduced acceptor + 3 Oxygen <=> Biliverdin-IX-beta + CO + Fe2+ + 3 Acceptor + 3 H2O (R11817, EC 1.14.99.58). Catalysed by heme oxygenase (biliverdin-IX-beta and delta-forming): U771_25760; heme oxygenase (biliverdin-IX-beta and delta-forming): U771_25860.
Dihydro-heme d1 => Heme d1. Dihydro-heme d1 + Acceptor <=> Heme d1 + Reduced acceptor (R12698). Catalysed by dihydro-heme d1 dehydrogenase: U771_13695.
Cob(I)alamin => Cobamide coenzyme. ATP + Cob(I)alamin <=> Triphosphate + Cobamide coenzyme (R01492, EC 2.5.1.17). Catalysed by cob(I)alamin adenosyltransferase: U771_25555; cob(I)alamin adenosyltransferase: U771_23380.
Cobinamide => Adenosyl cobinamide. ATP + Cobinamide <=> Triphosphate + Adenosyl cobinamide (R07268, EC 2.5.1.17). Catalysed by cob(I)alamin adenosyltransferase: U771_25555; cob(I)alamin adenosyltransferase: U771_23380.

Compounds on the reference map, across all species
L-Glutamate; Heme; Glycine; L-Threonine; Cobamide coenzyme; 5-Aminolevulinate; Bilirubin; Biliverdin; Cytochrome c; Cob(II)alamin; Siroheme; Cob(I)alamin; Porphobilinogen; Aquacob(III)alamin; Hydroxymethylbilane; Uroporphyrinogen III; Protoporphyrinogen IX; Hemoglobin; Chlorophyllide; Protoporphyrin; Precorrin 2; Uroporphyrin III; 4,5-Dioxopentanoate; Cyanocobalamin; Protochlorophyllide; L-Glutamyl-tRNA(Glu); Transferrin[Fe(II)]2; Dimethylbenzimidazole; Transferrin[Fe(III)]2; (R)-1-Aminopropan-2-ol; Coproporphyrinogen III; Aminoimidazole ribotide; Magnesium protoporphyrin; (S)-4-Amino-5-oxopentanoate; D-1-Aminopropan-2-ol O-phosphate; Magnesium protoporphyrin monomethyl ester; N1-(5-Phospho-alpha-D-ribosyl)-5,6-dimethylbenzimidazole; Chlorophyll a; Chlorophyll b; Uroporphyrinogen I; Uroporphyrin I; Coproporphyrinogen I; Coproporphyrin I; Coproporphyrin III; Precorrin 3A; Cobyrinate; Cobinamide; alpha-Ribazole; Coenzyme F430; Sirohydrochlorin; Apoferritin; Apotransferrin; Oxyhemoglobin; Myoglobin; Cytochrome a; Catalase; Peroxidase; (3Z)-Phycocyanobilin; Bilirubin beta-diglucuronide; L-Urobilinogen; I-Urobilinogen; D-Urobilinogen; L-Urobilin; Urobilin; D-Urobilin; Pheophytin a; Bacteriopheophytin; (3Z)-Phycoerythrobilin; (3Z)-Phytochromobilin; Precorrin 6Y; Precorrin 6X; Hydrogenobyrinate; Precorrin 3B; Precorrin 4; Precorrin 8X; Precorrin 5; Hydrogenobyrinate a,c diamide; Cob(II)yrinate a,c diamide; Cob(I)yrinate a,c diamide; Adenosyl cobyrinate a,c diamide; Adenosyl cobyrinate hexaamide; Adenosyl cobinamide; Adenosyl cobinamide phosphate; Adenosine-GDP-cobinamide; Bacteriochlorophyll a; Bacteriochlorophyll b; Cobalt-sirohydrochlorin; Cobalt-precorrin 4; Cobalt-precorrin 6; Cobalt-dihydro-precorrin 6; Cobalt-precorrin 8; 15,16-Dihydrobiliverdin; 13(1)-Hydroxy-magnesium-protoporphyrin IX 13-monomethyl ester; 13(1)-Oxo-magnesium-protoporphyrin IX 13-monomethyl ester; Divinylprotochlorophyllide; Divinyl chlorophyllide a; Divinylchlorophyll a; Zn-Bacteriochlorophyll a; L-Threonine O-3-phosphate; Fe2+; Fe3+; Heme A; Heme O; Cobalt-precorrin 5A; Cobalt-precorrin 5B; Cobalt-precorrin 7; 7(1)-Hydroxychlorophyllide a; Chlorophyllide b; Cobalt-factor III; Pheophorbide a; Red chlorophyll catabolite; Pyropheophorbide a; Primary fluorescent chlorophyll catabolite; 7(1)-Hydroxychlorophyll a; 3-Vinylbacteriochlorophyllide a; 3-Hydroxyethylbacteriochlorophyllide a; 3-Hydroxyethylchlorophyllide a; Bacteriochlorophyllide a; Bacteriochlorophyllide b; 8-Ethyl-12-methyl-3-vinylbacteriochlorophyllide d; Bacteriochlorophyllide d; Bacteriochlorophyllide c; Bacteriochlorophyll d; Bacteriochlorophyll c; Ferritin; 5-Oxo-delta-bilirubin; Geranylgeranyl bacteriochlorophyllide a; Fe-coproporphyrin III; 8,12-Diethyl-3-vinylbacteriochlorophyllide d; 12-Ethyl-8-propyl-3-vinylbacteriochlorophyllide d; 12-Ethyl-8-isobutyl-3-vinylbacteriochlorophyllide d; 8-Ethyl-12-methylbacteriochlorophyllide d; 8,12-Diethylbacteriochlorophyllide d; 12-Ethyl-8-propylbacteriochlorophyllide d; 12-Ethyl-8-isobutylbacteriochlorophyllide d; Geranylgeranyl bacteriochlorophyllide b; Nickel-sirohydrochlorin; Nickel-sirohydrochlorin a,c-diamide; 15,17(3)-Seco-F430-17(3)-acid; Bacteriochlorophyllide e; Biliverdin-IX-delta; Biliverdin-IX-beta; 5-Hydroxybenzimidazole; 12,18-Didecarboxysiroheme; Dihydro-heme d1; Heme d1; 5-Methoxybenzimidazole; 5-Methoxy-6-methylbenzimidazole

Modules complete in this genome
Heme biosynthesis, plants and bacteria, glutamate => heme (M00121)
Cobalamin biosynthesis, cobyrinate a,c-diamide => cobalamin (M00122)
Siroheme biosynthesis, glutamyl-tRNA => siroheme (M00846)

Related pathways
Purine metabolism; Alanine, aspartate and glutamate metabolism; Glycine, serine and threonine metabolism; Riboflavin metabolism
